Pseudomonas_chlororaphis_subsp__chlororaphis_GP72_SEED_model (auz107/DS_Lab): Transport (part 1 of 2)
Organism: Pseudomonas chlororaphis
170 reactions and 274 genes.
The model file names no subsystems; reactions are grouped by the subsystem or pathway that their identifiers have in BiGG, VMH, KEGG or MetaCyc, so a group may be only a fragment of its pathway.

1. glucarate transport in via proton symport (rxn05572_c0), EC 2.A.3.1.-
   H+ [extracellular_0] + D-Glucarate [extracellular_0] <=> H+ [cytosol_0] + D-Glucarate [cytosol_0]
   Genes: kb|g.24349.CDS.548

2. Dipeptide transport via ABC system (met-ala) (rxn05536_c0), EC 3.A.1.5.-
   ATP [cytosol_0] + H2O [cytosol_0] + met-L-ala-L [extracellular_0] => H+ [cytosol_0] + Phosphate [cytosol_0] + ADP [cytosol_0] + met-L-ala-L [cytosol_0]
   Genes: (kb|g.24349.CDS.530 or kb|g.24349.CDS.2560 or kb|g.24349.CDS.206 or kb|g.24349.CDS.798) or (kb|g.24349.CDS.4425 or kb|g.24349.CDS.2352 or kb|g.24349.CDS.2536)

3. L-Valine-ABC transport (rxn05168_c0), EC 3.6.3.22
   ATP [cytosol_0] + H2O [cytosol_0] + L-Valine [extracellular_0] => H+ [cytosol_0] + Phosphate [cytosol_0] + ADP [cytosol_0] + L-Valine [cytosol_0]
   Genes: kb|g.24349.CDS.4187 or (kb|g.24349.CDS.4429 or kb|g.24349.CDS.357 or kb|g.24349.CDS.5128 or kb|g.24349.CDS.471 or kb|g.24349.CDS.1905) or (kb|g.24349.CDS.4709 or kb|g.24349.CDS.754 or kb|g.24349.CDS.5160 or kb|g.24349.CDS.1159) or (kb|g.24349.CDS.1977 or kb|g.24349.CDS.227 or kb|g.24349.CDS.250 or kb|g.24349.CDS.5232 or kb|g.24349.CDS.4744) or (kb|g.24349.CDS.4542 or kb|g.24349.CDS.1518 or kb|g.24349.CDS.620 or kb|g.24349.CDS.606)

4. L-valine transport in via proton symport (rxn05669_c0)
   H+ [extracellular_0] + L-Valine [extracellular_0] <=> H+ [cytosol_0] + L-Valine [cytosol_0]
   Genes: kb|g.24349.CDS.375

5. Dipeptide transport via ABC system (ala-leu) (rxn05544_c0), EC 3.6.3.23, 3.A.1.5.-
   ATP [cytosol_0] + H2O [cytosol_0] + Ala-Leu [extracellular_0] => H+ [cytosol_0] + Phosphate [cytosol_0] + ADP [cytosol_0] + Ala-Leu [cytosol_0]
   Genes: (kb|g.24349.CDS.530 or kb|g.24349.CDS.2560 or kb|g.24349.CDS.206 or kb|g.24349.CDS.798) or (kb|g.24349.CDS.4425 or kb|g.24349.CDS.2352 or kb|g.24349.CDS.2536)

6. Deoxyribose transport via ABC system (rxn05549_c0), EC 3.6.3.17
   ATP [cytosol_0] + H2O [cytosol_0] + Thyminose [extracellular_0] => H+ [cytosol_0] + Phosphate [cytosol_0] + Thyminose [cytosol_0] + ADP [cytosol_0]
   Genes: kb|g.24349.CDS.5670 and (kb|g.24349.CDS.5252 or kb|g.24349.CDS.5514) and kb|g.24349.CDS.5390 and kb|g.24349.CDS.5582

7. Gly-Cys ABC transporters (rxn12848_c0), EC 3.A.1.5.-
   ATP [cytosol_0] + Gly-Cys [extracellular_0] + H2O [cytosol_0] => Gly-Cys [cytosol_0] + Phosphate [cytosol_0] + ADP [cytosol_0]
   Genes: (kb|g.24349.CDS.530 or kb|g.24349.CDS.2560 or kb|g.24349.CDS.206 or kb|g.24349.CDS.798) or (kb|g.24349.CDS.4425 or kb|g.24349.CDS.2352 or kb|g.24349.CDS.2536)

8. NAD(P) transhydrogenase (rxn10125_c0), EC 1.6.1.1
   2 H+ [extracellular_0] + NADP [cytosol_0] + NADH [cytosol_0] <=> 2 H+ [cytosol_0] + NAD [cytosol_0] + NADPH [cytosol_0]
   Genes: (kb|g.24349.CDS.3237 and (kb|g.24349.CDS.3278 or kb|g.24349.CDS.3949)) or kb|g.24349.CDS.5456

9. L-methionine R-oxide transport via ABC system (rxn05614_c0)
   ATP [cytosol_0] + H2O [cytosol_0] + L-methionine R-oxide [extracellular_0] => H+ [cytosol_0] + Phosphate [cytosol_0] + L-methionine R-oxide [cytosol_0] + ADP [cytosol_0]
   Genes: (kb|g.24349.CDS.1925 or kb|g.24349.CDS.1083 or kb|g.24349.CDS.3705) and kb|g.24349.CDS.3168 and unknown gene

10. choline transport via proton symport (rxn09692_c0)
   H+ [extracellular_0] + Choline [extracellular_0] <=> H+ [cytosol_0] + Choline [cytosol_0]
   Genes: kb|g.24349.CDS.1756 or kb|g.24349.CDS.4698

11. Aspartate-H+ symport (rxn05217_c0)
   H+ [extracellular_0] + L-Aspartate [extracellular_0] <=> H+ [cytosol_0] + L-Aspartate [cytosol_0]
   Genes: kb|g.24349.CDS.3588

12. Aspartate transport via proton symport (2 H) (rxn10151_c0)
   2 H+ [extracellular_0] + L-Aspartate [extracellular_0] <=> 2 H+ [cytosol_0] + L-Aspartate [cytosol_0]
   Genes: kb|g.24349.CDS.1550

13. GLUt4i (rxn05298_c0)
   Na+ [extracellular_0] + L-Glutamate [extracellular_0] <=> Na+ [cytosol_0] + L-Glutamate [cytosol_0]
   Genes: kb|g.24349.CDS.2033

14. GLUt2 (rxn05297_c0)
   H+ [extracellular_0] + L-Glutamate [extracellular_0] <=> H+ [cytosol_0] + L-Glutamate [cytosol_0]
   Genes: kb|g.24349.CDS.2033 or kb|g.24349.CDS.3588

15. Vitamin ABC transport (rxn05187_c0)
   ATP [cytosol_0] + H2O [cytosol_0] + Vitamin B12 [extracellular_0] => H+ [cytosol_0] + Phosphate [cytosol_0] + Vitamin B12 [cytosol_0] + ADP [cytosol_0]
   Genes: unknown genes and kb|g.24349.CDS.1731

16. methanesulfonate transport via ABC system (rxn05621_c0)
   ATP [cytosol_0] + H2O [cytosol_0] + methanesulfonate [extracellular_0] => H+ [cytosol_0] + Phosphate [cytosol_0] + ADP [cytosol_0] + methanesulfonate [cytosol_0]
   Genes: (kb|g.24349.CDS.5351 or kb|g.24349.CDS.5327 or kb|g.24349.CDS.5844) and (kb|g.24349.CDS.5831 or kb|g.24349.CDS.5414 or kb|g.24349.CDS.5162 or kb|g.24349.CDS.5659 or kb|g.24349.CDS.5639) and (kb|g.24349.CDS.5566 or kb|g.24349.CDS.5423 or kb|g.24349.CDS.5236 or kb|g.24349.CDS.5065)

17. Orthophosphate-ABC transport (rxn05145_c0), EC 3.6.3.27, 3.A.1.7.-, 7.3.2.1
   ATP [cytosol_0] + H2O [cytosol_0] + Phosphate [extracellular_0] <=> H+ [cytosol_0] + 2 Phosphate [cytosol_0] + ADP [cytosol_0]
   Genes: kb|g.24349.CDS.2682 and kb|g.24349.CDS.2816 and kb|g.24349.CDS.2808 and (kb|g.24349.CDS.2960 or kb|g.24349.CDS.242)

18. cytochrome oxidase bd (menaquinol-8: 2 protons) (rxn10806_c0)
   2 H+ [cytosol_0] + 0.5 O2 [cytosol_0] + Menaquinol 8 [cytosol_0] => 2 H+ [extracellular_0] + H2O [cytosol_0] + Menaquinone 8 [cytosol_0]
   Genes: kb|g.24349.CDS.3465 or kb|g.24349.CDS.3192 or kb|g.24349.CDS.507 or kb|g.24349.CDS.3468

19. Nitrate reductase (Menaquinol-8) (rxn10121_c0)
   2 H+ [cytosol_0] + Nitrate [cytosol_0] + Menaquinol 8 [cytosol_0] <=> Nitrite [cytosol_0] + 2 H+ [extracellular_0] + H2O [cytosol_0] + Menaquinone 8 [cytosol_0]
   Genes: (kb|g.24349.CDS.4421 and kb|g.24349.CDS.4059 and kb|g.24349.CDS.4783 and kb|g.24349.CDS.4570) or (kb|g.24349.CDS.5925 or kb|g.24349.CDS.5330) or kb|g.24349.CDS.5477

20. nitrite transport in via proton symport (rxn05625_c0)
   Nitrite [extracellular_0] + H+ [extracellular_0] <=> Nitrite [cytosol_0] + H+ [cytosol_0]
   Genes: kb|g.24349.CDS.4985 or kb|g.24349.CDS.2793 or kb|g.24349.CDS.4687 or kb|g.24349.CDS.5602

21. Gly-Try ABC transporters (rxn12851_c0), EC 3.A.1.5.-
   ATP [cytosol_0] + H2O [cytosol_0] + Gly-Tyr [extracellular_0] => Phosphate [cytosol_0] + ADP [cytosol_0] + Gly-Tyr [cytosol_0]
   Genes: (kb|g.24349.CDS.530 or kb|g.24349.CDS.2560 or kb|g.24349.CDS.206 or kb|g.24349.CDS.798) or (kb|g.24349.CDS.4425 or kb|g.24349.CDS.2352 or kb|g.24349.CDS.2536)

22. Sulfate-ABC transport (rxn05153_c0), EC 3.6.3.25
   ATP [cytosol_0] + Sulfate [extracellular_0] + H2O [cytosol_0] => H+ [cytosol_0] + Sulfate [cytosol_0] + Phosphate [cytosol_0] + ADP [cytosol_0]
   Genes: (kb|g.24349.CDS.5543 and kb|g.24349.CDS.5747 and (kb|g.24349.CDS.828 or kb|g.24349.CDS.5267) and kb|g.24349.CDS.5873) or kb|g.24349.CDS.840

23. sulfate transport in via proton symport (rxn05651_c0), EC 2.A.53.-.-
   H+ [extracellular_0] + Sulfate [extracellular_0] <=> H+ [cytosol_0] + Sulfate [cytosol_0]
   Genes: kb|g.24349.CDS.3984 or kb|g.24349.CDS.4564 or kb|g.24349.CDS.4393 or kb|g.24349.CDS.2199

24. NADH dehydrogenase (ubiquinone-8 & 3.5 protons) (rxn10122_c0), EC 1.6.5.3
   4.5 H+ [cytosol_0] + Ubiquinone-8 [cytosol_0] + NADH [cytosol_0] <=> 3.5 H+ [extracellular_0] + Ubiquinol-8 [cytosol_0] + NAD [cytosol_0]
   Genes: kb|g.24349.CDS.997 and kb|g.24349.CDS.577 and kb|g.24349.CDS.972 and kb|g.24349.CDS.106 and kb|g.24349.CDS.326 and kb|g.24349.CDS.198 and kb|g.24349.CDS.537 and kb|g.24349.CDS.166 and kb|g.24349.CDS.681 and kb|g.24349.CDS.480 and kb|g.24349.CDS.112 and kb|g.24349.CDS.749 and unknown gene and kb|g.24349.CDS.749

25. fumarate transport in/out via proton symport (rxn05561_c0), EC 2.A.56.-.-
   H+ [extracellular_0] + Fumarate [extracellular_0] <=> H+ [cytosol_0] + Fumarate [cytosol_0]
   Genes: kb|g.24349.CDS.1124 or kb|g.24349.CDS.4491

26. Fumarate transport via proton symport (2 H) (rxn10152_c0)
   2 H+ [extracellular_0] + Fumarate [extracellular_0] <=> 2 H+ [cytosol_0] + Fumarate [cytosol_0]
   Genes: kb|g.24349.CDS.1550

27. Spermidine-ABC transport (rxn05175_c0), EC 3.6.3.31
   ATP [cytosol_0] + H2O [cytosol_0] + Spermidine [extracellular_0] => H+ [cytosol_0] + Phosphate [cytosol_0] + Spermidine [cytosol_0] + ADP [cytosol_0]
   Genes: (kb|g.24349.CDS.2703 or kb|g.24349.CDS.5248) and (kb|g.24349.CDS.3695 or kb|g.24349.CDS.1257) and (kb|g.24349.CDS.2553 or kb|g.24349.CDS.5732) and (kb|g.24349.CDS.3861 or kb|g.24349.CDS.1063) and (kb|g.24349.CDS.3196 or kb|g.24349.CDS.1880) and (kb|g.24349.CDS.5923 or kb|g.24349.CDS.3424 or kb|g.24349.CDS.3576) and (kb|g.24349.CDS.2842 or kb|g.24349.CDS.2972)

28. Galactitol transport via PEP:Pyr PTS (rxn05567_c0)
   Dulcose [extracellular_0] + Phosphoenolpyruvate [cytosol_0] <=> Pyruvate [cytosol_0] + Galactitol 1-phosphate [cytosol_0]
   Genes: unknown gene and kb|g.24349.CDS.2113 and (kb|g.24349.CDS.2113 or kb|g.24349.CDS.245) and unknown genes

29. Glucose-phosphotransferase (PTS) system (rxn05226_c0)
   D-Glucose [extracellular_0] + Phosphoenolpyruvate [cytosol_0] <=> Pyruvate [cytosol_0] + D-glucose-6-phosphate [cytosol_0]
   Genes: unknown genes and kb|g.24349.CDS.2113 and (kb|g.24349.CDS.2113 or kb|g.24349.CDS.245) and unknown gene

30. D-fructose transport via PEP:Pyr PTS (rxn05560_c0)
   Phosphoenolpyruvate [cytosol_0] + D-Fructose [extracellular_0] <=> D-fructose-1-phosphate [cytosol_0] + Pyruvate [cytosol_0]
   Genes: kb|g.24349.CDS.2113 and (kb|g.24349.CDS.2113 or kb|g.24349.CDS.245) and unknown gene and kb|g.24349.CDS.544 and unknown gene

31. salicin transport via PEP:Pyr PTS (rxn05647_c0)
   Salicin [extracellular_0] + Phosphoenolpyruvate [cytosol_0] <=> Pyruvate [cytosol_0] + Salicin-6P [cytosol_0]
   Genes: kb|g.24349.CDS.2113 and unknown gene and (kb|g.24349.CDS.2113 or kb|g.24349.CDS.245) and unknown genes

32. mannitol transport via PEP:Pyr PTS (rxn05617_c0)
   D-Mannitol [extracellular_0] + Phosphoenolpyruvate [cytosol_0] <=> Pyruvate [cytosol_0] + D-mannitol-1-phosphate [cytosol_0]
   Genes: kb|g.24349.CDS.2113 and unknown gene and (kb|g.24349.CDS.2113 or kb|g.24349.CDS.245) and unknown genes

33. D-sorbitol transport via PEP:Pyr PTS (rxn10184_c0)
   Phosphoenolpyruvate [cytosol_0] + Sorbitol [extracellular_0] <=> Pyruvate [cytosol_0] + Sorbitol 6-phosphate [cytosol_0]
   Genes: kb|g.24349.CDS.2113 and (kb|g.24349.CDS.2113 or kb|g.24349.CDS.245) and unknown genes

34. D-glucosamine transport via PEP:Pyr PTS (rxn05569_c0)
   GLUM [extracellular_0] + Phosphoenolpyruvate [cytosol_0] <=> Pyruvate [cytosol_0] + D-Glucosamine phosphate [cytosol_0]
   Genes: kb|g.24349.CDS.2113 and (kb|g.24349.CDS.2113 or kb|g.24349.CDS.245)

35. N-Acetyl-D-glucosamine transport via PEP:Pyr PTS (rxn05485_c0)
   Phosphoenolpyruvate [cytosol_0] + N-Acetyl-D-glucosamine [extracellular_0] <=> Pyruvate [cytosol_0] + N-Acetyl-D-glucosamine 6-phosphate [cytosol_0]
   Genes: kb|g.24349.CDS.1395 and kb|g.24349.CDS.2113 and (kb|g.24349.CDS.2113 or kb|g.24349.CDS.245) and unknown gene

36. trehalose transport via PEP:Pyr PTS (rxn02005_c0), EC 2.7.1.69
   Phosphoenolpyruvate [cytosol_0] + TRHL [extracellular_0] <=> Trehalose 6-phosphate [cytosol_0] + Pyruvate [cytosol_0]
   Genes: kb|g.24349.CDS.2113 and kb|g.24349.CDS.2235 and (kb|g.24349.CDS.2113 or kb|g.24349.CDS.245) and kb|g.24349.CDS.2235

37. D-mannose transport via PEP:Pyr PTS (rxn05610_c0)
   D-Mannose [extracellular_0] + Phosphoenolpyruvate [cytosol_0] <=> D-mannose-6-phosphate [cytosol_0] + Pyruvate [cytosol_0]
   Genes: kb|g.24349.CDS.2113 and unknown genes and (kb|g.24349.CDS.2113 or kb|g.24349.CDS.245) and unknown gene

38. sucrose transport via PEP:Pyr PTS (rxn05655_c0)
   Sucrose [extracellular_0] + Phosphoenolpyruvate [cytosol_0] <=> 6-Phosphosucrose [cytosol_0] + Pyruvate [cytosol_0]
   Genes: kb|g.24349.CDS.2113 and (kb|g.24349.CDS.2113 or kb|g.24349.CDS.245) and unknown genes

39. maltose transport via PEP:Pyr PTS (rxn05607_c0)
   Maltose [extracellular_0] + Phosphoenolpyruvate [cytosol_0] <=> Pyruvate [cytosol_0] + maltose-6-phosphate [cytosol_0]
   Genes: kb|g.24349.CDS.2901 or (kb|g.24349.CDS.2113 and (kb|g.24349.CDS.2113 or kb|g.24349.CDS.245) and unknown genes

40. arbutin transport via PEP:Pyr PTS (rxn05501_c0)
   Ursin [extracellular_0] + Phosphoenolpyruvate [cytosol_0] <=> Pyruvate [cytosol_0] + Arbutin-6P [cytosol_0]
   Genes: kb|g.24349.CDS.2113 and unknown gene and (kb|g.24349.CDS.2113 or kb|g.24349.CDS.245) and unknown genes

41. butanoate transport in via proton symport (rxn05683_c0)
   Butyrate [extracellular_0] + H+ [extracellular_0] <=> Butyrate [cytosol_0] + H+ [cytosol_0]
   Genes: kb|g.24349.CDS.3209

42. sulfoacetate transport via ABC system (rxn05656_c0)
   ATP [cytosol_0] + Sulfoacetate [extracellular_0] + H2O [cytosol_0] => H+ [cytosol_0] + Sulfoacetate [cytosol_0] + Phosphate [cytosol_0] + ADP [cytosol_0]
   Genes: (kb|g.24349.CDS.5351 or kb|g.24349.CDS.5327 or kb|g.24349.CDS.5844) and (kb|g.24349.CDS.5831 or kb|g.24349.CDS.5414 or kb|g.24349.CDS.5162 or kb|g.24349.CDS.5659 or kb|g.24349.CDS.5639) and (kb|g.24349.CDS.5566 or kb|g.24349.CDS.5423 or kb|g.24349.CDS.5236 or kb|g.24349.CDS.5065)

43. EX_pro_L_e (rxn10945_c0)
   L-Proline [extracellular_0] <=> L-Proline [cytosol_0]
   Genes: kb|g.24349.CDS.3217

44. Na+:proline symport (rxn05221_c0)
   Na+ [extracellular_0] + L-Proline [extracellular_0] <=> Na+ [cytosol_0] + L-Proline [cytosol_0]
   Genes: kb|g.24349.CDS.4186

45. L-proline transport in via proton symport (rxn05638_c0)
   H+ [extracellular_0] + L-Proline [extracellular_0] <=> H+ [cytosol_0] + L-Proline [cytosol_0]
   Genes: kb|g.24349.CDS.3217

46. D-serine transport in/out via proton symport (rxn05649_c0), EC 2.A.3.1.-
   H+ [extracellular_0] + D-Serine [extracellular_0] <=> H+ [cytosol_0] + D-Serine [cytosol_0]
   Genes: kb|g.24349.CDS.2741 or kb|g.24349.CDS.3546

47. sn-Glycerol ABC transport (rxn05158_c0), EC 3.6.3.20, 7.6.2.j
   ATP [cytosol_0] + Glycerol-3-phosphate [extracellular_0] + H2O [cytosol_0] => H+ [cytosol_0] + Glycerol-3-phosphate [cytosol_0] + Phosphate [cytosol_0] + ADP [cytosol_0]
   Genes: (kb|g.24349.CDS.159 or kb|g.24349.CDS.995) or kb|g.24349.CDS.850

48. glycerol-3-phosphate transport in via proton symport (rxn05578_c0)
   H+ [extracellular_0] + Glycerol-3-phosphate [extracellular_0] <=> H+ [cytosol_0] + Glycerol-3-phosphate [cytosol_0]
   Genes: kb|g.24349.CDS.2485

49. L-Histidine-ABC transport (rxn05164_c0), EC 3.6.3.21
   ATP [cytosol_0] + H2O [cytosol_0] + L-Histidine [extracellular_0] => H+ [cytosol_0] + Phosphate [cytosol_0] + L-Histidine [cytosol_0] + ADP [cytosol_0]
   Genes: (kb|g.24349.CDS.103 or kb|g.24349.CDS.901) or (kb|g.24349.CDS.1129 or kb|g.24349.CDS.789 or kb|g.24349.CDS.642) or (kb|g.24349.CDS.4 or kb|g.24349.CDS.533)

50. potassium transport out via proton antiport (rxn05596_c0), EC 2.A.37.-.-
   H+ [extracellular_0] + K+ [cytosol_0] <=> H+ [cytosol_0] + K+ [extracellular_0]
   Genes: kb|g.24349.CDS.1232 or kb|g.24349.CDS.3144

51. Dipeptide transport via ABC system (cgly) (rxn05539_c0), EC 3.6.3.23, 3.A.1.5.-
   ATP [cytosol_0] + H2O [cytosol_0] + Cys-Gly [extracellular_0] => H+ [cytosol_0] + Phosphate [cytosol_0] + ADP [cytosol_0] + Cys-Gly [cytosol_0]
   Genes: (kb|g.24349.CDS.530 or kb|g.24349.CDS.2560 or kb|g.24349.CDS.206 or kb|g.24349.CDS.798) or (kb|g.24349.CDS.4425 or kb|g.24349.CDS.2352 or kb|g.24349.CDS.2536)

52. Dipeptide transport via ABC system (ala-glu) (rxn05541_c0), EC 3.A.1.5.-
   ATP [cytosol_0] + H2O [cytosol_0] + ala-L-glu-L [extracellular_0] => H+ [cytosol_0] + Phosphate [cytosol_0] + ADP [cytosol_0] + ala-L-glu-L [cytosol_0]
   Genes: (kb|g.24349.CDS.530 or kb|g.24349.CDS.2560 or kb|g.24349.CDS.206 or kb|g.24349.CDS.798) or (kb|g.24349.CDS.4425 or kb|g.24349.CDS.2352 or kb|g.24349.CDS.2536)

53. L-Methionine ABC transport (rxn05219_c0), EC 3.6.3.22
   L-Methionine [extracellular_0] + ATP [cytosol_0] + H2O [cytosol_0] => H+ [cytosol_0] + L-Methionine [cytosol_0] + Phosphate [cytosol_0] + ADP [cytosol_0]
   Genes: (kb|g.24349.CDS.1925 or kb|g.24349.CDS.1083 or kb|g.24349.CDS.3705) and kb|g.24349.CDS.3168 and unknown gene

54. Nitrate-ABC transport (rxn05171_c0), EC 3.6.3.26, 7.3.2.e
   ATP [cytosol_0] + H2O [cytosol_0] + Nitrate [extracellular_0] => H+ [cytosol_0] + Phosphate [cytosol_0] + Nitrate [cytosol_0] + ADP [cytosol_0]
   Genes: kb|g.24349.CDS.5056 or kb|g.24349.CDS.5803 or kb|g.24349.CDS.5195 or kb|g.24349.CDS.3292 or kb|g.24349.CDS.5475 or kb|g.24349.CDS.1237

55. nitrate transport in via proton symport (rxn05627_c0)
   H+ [extracellular_0] + Nitrate [extracellular_0] <=> H+ [cytosol_0] + Nitrate [cytosol_0]
   Genes: kb|g.24349.CDS.4985 or kb|g.24349.CDS.2793 or kb|g.24349.CDS.4687 or kb|g.24349.CDS.5602

56. Nitrate reductase (Ubiquinol-8) (rxn10120_c0), EC 1.7.99.4
   2 H+ [cytosol_0] + Ubiquinol-8 [cytosol_0] + Nitrate [cytosol_0] => Nitrite [cytosol_0] + 2 H+ [extracellular_0] + H2O [cytosol_0] + Ubiquinone-8 [cytosol_0]
   Genes: (kb|g.24349.CDS.4421 and kb|g.24349.CDS.4059 and kb|g.24349.CDS.4783 and kb|g.24349.CDS.4570) or kb|g.24349.CDS.5477

57. transport of (r)-3-hydroxybutanoate [extraorganism-cytosol](passive) (rxn12405_c0)
   (R)-3-Hydroxybutanoate [extracellular_0] <=> (R)-3-Hydroxybutanoate [cytosol_0]
   Genes: kb|g.24349.CDS.2346

58. Xanthine ion-coupled transport (rxn05202_c0), EC 2.A.40.-.-
   H+ [extracellular_0] + XAN [extracellular_0] <=> H+ [cytosol_0] + XAN [cytosol_0]
   Genes: kb|g.24349.CDS.5534 or kb|g.24349.CDS.4697 or kb|g.24349.CDS.5284 or kb|g.24349.CDS.3064

59. Dipeptide transport via ABC system (gly-asp) (rxn05537_c0), EC 3.6.3.23
   gly-asp-L [extracellular_0] + ATP [cytosol_0] + H2O [cytosol_0] => H+ [cytosol_0] + gly-asp-L [cytosol_0] + Phosphate [cytosol_0] + ADP [cytosol_0]
   Genes: (kb|g.24349.CDS.530 or kb|g.24349.CDS.2560 or kb|g.24349.CDS.206 or kb|g.24349.CDS.798) or (kb|g.24349.CDS.4425 or kb|g.24349.CDS.2352 or kb|g.24349.CDS.2536)

60. hexanesulfonate transport via ABC system (rxn05585_c0)
   ATP [cytosol_0] + H2O [cytosol_0] + hexanesulfonate [extracellular_0] => H+ [cytosol_0] + Phosphate [cytosol_0] + hexanesulfonate [cytosol_0] + ADP [cytosol_0]
   Genes: (kb|g.24349.CDS.5351 or kb|g.24349.CDS.5327 or kb|g.24349.CDS.5844) and (kb|g.24349.CDS.5831 or kb|g.24349.CDS.5414 or kb|g.24349.CDS.5162 or kb|g.24349.CDS.5659 or kb|g.24349.CDS.5639) and (kb|g.24349.CDS.5566 or kb|g.24349.CDS.5423 or kb|g.24349.CDS.5236 or kb|g.24349.CDS.5065)

61. succinate transport via proton symport (2 H) (rxn10154_c0)
   2 H+ [extracellular_0] + Succinate [extracellular_0] <=> 2 H+ [cytosol_0] + Succinate [cytosol_0]
   Genes: kb|g.24349.CDS.1550

62. succinate transporter in/out via proton symport (rxn05654_c0), EC 2.A.56.-.-
   H+ [extracellular_0] + Succinate [extracellular_0] <=> H+ [cytosol_0] + Succinate [cytosol_0]
   Genes: kb|g.24349.CDS.1124 or kb|g.24349.CDS.4491

63. cytochrome oxidase bo3 (ubiquinol-8: 2.5 protons) (rxn10113_c0)
   2.5 H+ [cytosol_0] + Ubiquinol-8 [cytosol_0] + 0.5 O2 [cytosol_0] => 2.5 H+ [extracellular_0] + H2O [cytosol_0] + Ubiquinone-8 [cytosol_0]
   Genes: kb|g.24349.CDS.3465 or unknown genes and kb|g.24349.CDS.3468 and kb|g.24349.CDS.3192 and unknown genes and kb|g.24349.CDS.507)

64. cytochrome-c oxidase (H+/e- = 2) (rxn10043_c0), EC 1.9.3.1
   6 H+ [cytosol_0] + 2 Cytochrome c2+ [cytosol_0] + 0.5 O2 [cytosol_0] <=> 4 H+ [extracellular_0] + H2O [cytosol_0] + 2 Cytochrome c3+ [cytosol_0]
   Genes: unknown gene and kb|g.24349.CDS.3145 and kb|g.24349.CDS.3937 and kb|g.24349.CDS.3271

65. Thiosulfate-ABC transport (rxn05176_c0), EC 3.6.3.25, 7.3.2.d
   ATP [cytosol_0] + H2O [cytosol_0] + H2S2O3 [extracellular_0] => H+ [cytosol_0] + Phosphate [cytosol_0] + H2S2O3 [cytosol_0] + ADP [cytosol_0]
   Genes: (kb|g.24349.CDS.828 or kb|g.24349.CDS.5267) or kb|g.24349.CDS.5747

66. PHEt6 (rxn05306_c0), EC 2.A.3.1.-
   H+ [extracellular_0] + L-Phenylalanine [extracellular_0] <=> H+ [cytosol_0] + L-Phenylalanine [cytosol_0]
   Genes: kb|g.24349.CDS.4942 and (kb|g.24349.CDS.4910 or kb|g.24349.CDS.1922)

67. glycine transport in/out via proton symport (rxn05582_c0), EC 2.A.3.1.-
   H+ [extracellular_0] + Glycine [extracellular_0] <=> H+ [cytosol_0] + Glycine [cytosol_0]
   Genes: kb|g.24349.CDS.2741 or kb|g.24349.CDS.3546

68. D-galactonate transport via proton symport, reversible (rxn10160_c0)
   D-Galactonate [extracellular_0] + H+ [extracellular_0] <=> D-Galactonate [cytosol_0] + H+ [cytosol_0]
   Genes: kb|g.24349.CDS.199

69. Dipeptide transport via ABC system (ala-his) (rxn05543_c0), EC 3.6.3.23, 3.A.1.5.-
   ATP [cytosol_0] + H2O [cytosol_0] + Ala-His [extracellular_0] => H+ [cytosol_0] + Phosphate [cytosol_0] + Ala-His [cytosol_0] + ADP [cytosol_0]
   Genes: (kb|g.24349.CDS.530 or kb|g.24349.CDS.2560 or kb|g.24349.CDS.206 or kb|g.24349.CDS.798) or (kb|g.24349.CDS.4425 or kb|g.24349.CDS.2352 or kb|g.24349.CDS.2536)

70. acetoacetate transport via proton symport (rxn05484_c0)
   H+ [extracellular_0] + Acetoacetate [extracellular_0] <=> H+ [cytosol_0] + Acetoacetate [cytosol_0]
   Genes: kb|g.24349.CDS.3209

71. NMN permease (rxn10181_c0)
   Nicotinamide ribonucleotide [extracellular_0] <=> Nicotinamide ribonucleotide [cytosol_0]
   Genes: kb|g.24349.CDS.5717

72. Gly-Leu ABC transporters (rxn12849_c0), EC 3.A.1.5.-
   ATP [cytosol_0] + Gly-Leu [extracellular_0] + H2O [cytosol_0] => Gly-Leu [cytosol_0] + Phosphate [cytosol_0] + ADP [cytosol_0]
   Genes: (kb|g.24349.CDS.530 or kb|g.24349.CDS.2560 or kb|g.24349.CDS.206 or kb|g.24349.CDS.798) or (kb|g.24349.CDS.4425 or kb|g.24349.CDS.2352 or kb|g.24349.CDS.2536)

73. L-Aspartate-ABC transport (rxn05152_c0), EC 3.6.3.21
   ATP [cytosol_0] + L-Aspartate [extracellular_0] + H2O [cytosol_0] => H+ [cytosol_0] + L-Aspartate [cytosol_0] + Phosphate [cytosol_0] + ADP [cytosol_0]
   Genes: (kb|g.24349.CDS.2744 or kb|g.24349.CDS.4402) and (kb|g.24349.CDS.2931 or kb|g.24349.CDS.2375 or kb|g.24349.CDS.1983) and (kb|g.24349.CDS.4368 or kb|g.24349.CDS.1604 or kb|g.24349.CDS.2490) and (kb|g.24349.CDS.2888 or kb|g.24349.CDS.2879 or kb|g.24349.CDS.1755)

74. ethanolamine transport in/out via proton symport (rxn05551_c0), EC 2.A.3.5.-
   Aminoethanol [extracellular_0] + H+ [extracellular_0] <=> Aminoethanol [cytosol_0] + H+ [cytosol_0]
   Genes: kb|g.24349.CDS.4192 or kb|g.24349.CDS.1992

75. Dipeptide transport via ABC system (ala-asp) (rxn05533_c0), EC 3.6.3.23, 3.A.1.5.-
   ATP [cytosol_0] + H2O [cytosol_0] + ala-L-asp-L [extracellular_0] => H+ [cytosol_0] + Phosphate [cytosol_0] + ADP [cytosol_0] + ala-L-asp-L [cytosol_0]
   Genes: (kb|g.24349.CDS.530 or kb|g.24349.CDS.2560 or kb|g.24349.CDS.206 or kb|g.24349.CDS.798) or (kb|g.24349.CDS.4425 or kb|g.24349.CDS.2352 or kb|g.24349.CDS.2536)

76. Glucose dehydrogenase (ubiquinone-8 as acceptor) (rxn10116_c0)
   D-Glucose [extracellular_0] + H2O [extracellular_0] + Ubiquinone-8 [cytosol_0] => H+ [extracellular_0] + Ubiquinol-8 [cytosol_0] + GLCN [extracellular_0]
   Genes: kb|g.24349.CDS.2728 or kb|g.24349.CDS.740

77. maltohexaose transport via ABC system (rxn10174_c0)
   ATP [cytosol_0] + H2O [cytosol_0] + Maltohexaose [extracellular_0] => H+ [cytosol_0] + Phosphate [cytosol_0] + Maltohexaose [cytosol_0] + ADP [cytosol_0]
   Genes: kb|g.24349.CDS.2901

78. L-Proline-ABC transport (rxn05165_c0), EC 3.6.3.22
   ATP [cytosol_0] + H2O [cytosol_0] + L-Proline [extracellular_0] => H+ [cytosol_0] + Phosphate [cytosol_0] + L-Proline [cytosol_0] + ADP [cytosol_0]
   Genes: (kb|g.24349.CDS.4376 or kb|g.24349.CDS.1468 or kb|g.24349.CDS.338) or (kb|g.24349.CDS.4437 or kb|g.24349.CDS.3871 or kb|g.24349.CDS.4153 or kb|g.24349.CDS.4996 or kb|g.24349.CDS.524 or kb|g.24349.CDS.1217)

79. L-malate transport in via proton symport (rxn05605_c0), EC 2.A.56.-.-
   L-Malate [extracellular_0] + H+ [extracellular_0] <=> L-Malate [cytosol_0] + H+ [cytosol_0]
   Genes: kb|g.24349.CDS.1124

80. Malate transport via proton symport (2 H) (rxn10153_c0)
   L-Malate [extracellular_0] + 2 H+ [extracellular_0] <=> L-Malate [cytosol_0] + 2 H+ [cytosol_0]
   Genes: kb|g.24349.CDS.1550

81. PIt6 (rxn05312_c0), EC 2.A.20.-.-
   H+ [cytosol_0] + Phosphate [cytosol_0] => H+ [extracellular_0] + Phosphate [extracellular_0]
   Genes: kb|g.24349.CDS.3895 or kb|g.24349.CDS.735

82. Taurine-ABC transport (rxn05172_c0), EC 3.6.3.36, 3.A.1.17.-
   Taurine [extracellular_0] + ATP [cytosol_0] + H2O [cytosol_0] => H+ [cytosol_0] + Taurine [cytosol_0] + Phosphate [cytosol_0] + ADP [cytosol_0]
   Genes: (kb|g.24349.CDS.5627 or kb|g.24349.CDS.1259) or (kb|g.24349.CDS.1374 or kb|g.24349.CDS.5883) or (kb|g.24349.CDS.5056 or kb|g.24349.CDS.5803 or kb|g.24349.CDS.5195 or kb|g.24349.CDS.3292 or kb|g.24349.CDS.5475 or kb|g.24349.CDS.1237) or (kb|g.24349.CDS.5743 or kb|g.24349.CDS.1822) or ((kb|g.24349.CDS.5351 or kb|g.24349.CDS.5327 or kb|g.24349.CDS.5844) and (kb|g.24349.CDS.5831 or kb|g.24349.CDS.5414 or kb|g.24349.CDS.5162 or kb|g.24349.CDS.5659 or kb|g.24349.CDS.5639) and (kb|g.24349.CDS.5566 or kb|g.24349.CDS.5423 or kb|g.24349.CDS.5236 or kb|g.24349.CDS.5065))